RNA biosynthesis > transcriptional regulation > AP2/ERF  transcription factor superfamily > transcription factor (AP2)
Solanum lycopersicum, MapMan bin assignment (MapMan store resource 539)

Identifier: 15.5.7.3
Parent bin: RNA biosynthesis > transcriptional regulation > AP2/ERF  transcription factor superfamily

Genes assigned to this bin (23):
- AP2e (APETALA2-like protein AP2e)
- Solyc06g068570
- Solyc10g084340
- LOC101252772 (ethylene-responsive transcription factor RAP2-7-like)
- AP2c (APETALA2-like protein AP2c)
- Solyc08g076380
- LOC101250281 (AP2-like ethylene-responsive transcription factor At1g16060)
- LOC101259280 (ethylene-responsive transcription factor RAP2-7-like)
- ANT (AP2-like ethylene-responsive transcription factor ANT-like)
- LOC101253986 (AP2-like ethylene-responsive transcription factor At1g16060)
- LOC138349168 (AP2-like ethylene-responsive transcription factor At1g16060)
- LOC101248536 (AP2-like ethylene-responsive transcription factor AIL6)
- Solyc07g018290
- LOC101257035 (AP2-like ethylene-responsive transcription factor AIL1)
- Solyc01g096860
- AP2a (APETALA2a)
- LIA (AP2 domain transcription factor LIA)
- AP2b (APETALA2-like protein AP2b)
- LOC101259843 (AP2-like ethylene-responsive transcription factor AIL6)
- LOC101244632 (AP2-like ethylene-responsive transcription factor ANT)
- Solyc11g072600
- Solyc02g030210
- Solyc11g061750
